Pathway: Inositol phosphate metabolism - Alterisphingorhabdus coralli
KEGG pathway acoa00562
Organism: Alterisphingorhabdus coralli (Prokaryotes > Bacteria > Alphaproteobacteria > Alterisphingorhabdus)
The steps and any description are KEGG's general ones. This genome's genes are matched to them by orthology.
Only part of this genome's gene assignments is listed here.
Class: Metabolism > Carbohydrate metabolism

Reactions:
  3-Oxopropanoate => Acetyl-CoA. 3-Oxopropanoate + CoA + NAD+ <=> Acetyl-CoA + CO2 + NADH + H+ (R00705, EC 1.2.1.18, 1.2.1.27). Catalysed by malonate-semialdehyde dehydrogenase (acetylating) / methylmalonate-semialdehyde dehydrogenase: RB602_10010.
  3-Oxopropanoate => Acetyl-CoA. 3-Oxopropanoate + CoA + NADP+ <=> Acetyl-CoA + CO2 + NADPH + H+ (R00706, EC 1.2.1.18). Catalysed by malonate-semialdehyde dehydrogenase (acetylating) / methylmalonate-semialdehyde dehydrogenase: RB602_10010.
  Glycerone phosphate => D-Glyceraldehyde 3-phosphate. D-Glyceraldehyde 3-phosphate <=> Glycerone phosphate (R01015, EC 5.3.1.1). Catalysed by triosephosphate isomerase (TIM): tpiA (RB602_08740).
